Lipoprotein biosynthesis (signal peptide cleavage) in Desulfosalsimonas propionicica

Class: Protein modification. Proteins placed by automatic annotation (unreviewed entries).

Other members. Genes: lspA (HNR65_000932, A0A7W0C7J4)
